S-adenosyl-L-methionine biosynthesis in Barnesiella intestinihominis YIT 11860

Class: Amino-acid biosynthesis. Proteins placed by automatic annotation (unreviewed entries).

Sub-pathway: S-adenosyl-L-methionine from L-methionine
Step 1 of 1: methionine adenosyltransferase (EC 2.5.1.6). Genes: metK (HMPREF9448_02554, K0WR08)
  L-methionine + ATP + H2O = S-adenosyl-L-methionine + phosphate + diphosphate [RHEA:21080]
